Fructose and mannose metabolism - Thermobacillus composti
KEGG pathway tco00051
Organism: Thermobacillus composti (Prokaryotes > Bacteria > Bacilli > Thermobacillus)
Projected from a reference pathway through KEGG orthologs, so not all of it need apply to this organism.
Class: Metabolism > Carbohydrate metabolism

GDP-Man biosynthesis, Fru-6P => GDP-Man (module M01000, partly present):
1) D-Fructose 6-phosphate <=> D-Mannose 6-phosphate. D-Mannose 6-phosphate <=> D-Fructose 6-phosphate (R00772, EC 5.3.1.8). Catalysed by mannose-6-phosphate isomerase: Theco_1002.
2) D-Mannose 6-phosphate <=> D-Mannose 1-phosphate. Reaction R01818. No gene is listed for this step.
3) D-Mannose 1-phosphate => GDP-mannose. GTP + D-Mannose 1-phosphate <=> Diphosphate + GDP-mannose (R00885, EC 2.7.7.13). Catalysed by mannose-1-phosphate guanylyltransferase: Theco_1663; mannose-1-phosphate guanylyltransferase: Theco_2757.

Further reactions:
- D-Fructose => D-Fructose 6-phosphate. ATP + D-Fructose <=> ADP + D-Fructose 6-phosphate (R00760, EC 2.7.1.4). Catalysed by fructokinase: Theco_1552.
- D-Fructose 6-phosphate => D-Fructose 1,6-bisphosphate. ATP + D-Fructose 6-phosphate <=> ADP + D-Fructose 1,6-bisphosphate (R00756, EC 2.7.1.11). Catalysed by 6-phosphofructokinase 1: Theco_1422.
- D-Fructose 1,6-bisphosphate => D-Fructose 6-phosphate. D-Fructose 1,6-bisphosphate + H2O <=> D-Fructose 6-phosphate + Orthophosphate (R00762, EC 3.1.3.11). Catalysed by fructose-1,6-bisphosphatase II: Theco_0585.
- D-Fructose 1,6-bisphosphate <=> D-Glyceraldehyde 3-phosphate. D-Fructose 1,6-bisphosphate <=> Glycerone phosphate + D-Glyceraldehyde 3-phosphate (R01068, EC 4.1.2.13). Catalysed by fructose-bisphosphate aldolase, class II: Theco_1180, Theco_1182, Theco_3540.
- D-Glyceraldehyde 3-phosphate <=> Glycerone phosphate (R01015, EC 5.3.1.1). Catalysed by triosephosphate isomerase (TIM): Theco_3485.
- D-Fructose 1-phosphate <=> Glycerone phosphate + D-Glyceraldehyde (R02568, EC 4.1.2.13). Catalysed by fructose-bisphosphate aldolase, class II: Theco_1180, Theco_1182, Theco_3540.
- 1,4-beta-D-Mannan => D-Mannose. 1,4-beta-D-Mannan + (n-1) H2O <=> n D-Mannose (R01332, EC 3.2.1.78). Catalysed by mannan endo-1,4-beta-mannosidase: Theco_1549, Theco_2266, Theco_2267.
- L-Rhamnose <=> L-Rhamnulose (R02437, EC 5.3.1.14). Catalysed by L-rhamnose isomerase: Theco_1263.
- L-Rhamnulose => L-Rhamnulose 1-phosphate. ATP + L-Rhamnulose <=> ADP + L-Rhamnulose 1-phosphate (R03014, EC 2.7.1.5). Catalysed by rhamnulokinase: Theco_1264.
- D-Sorbitol <=> D-Fructose. D-Sorbitol + NAD+ <=> D-Fructose + NADH + H+ (R00875, EC 1.1.1.14). Catalysed by L-iditol 2-dehydrogenase: Theco_2762.
- alpha-D-Glucose <=> D-Fructose (R00878, EC 5.3.1.5). Catalysed by xylose isomerase: Theco_1313.
- D-Allose 6-phosphate <=> D-Allulose 6-phosphate (R09030, EC 5.3.1.6). Catalysed by ribose 5-phosphate isomerase B: Theco_3882.
- L-Fucono-1,5-lactone => L-Fuconate. L-Fucono-1,5-lactone + H2O <=> L-Fuconate (R10689, EC 3.1.1.120). Catalysed by L-fucono-1,5-lactonase: Theco_3214.
- Mannitol => D-Mannitol 1-phosphate. Protein N(pi)-phospho-L-histidine + Mannitol <=> Protein histidine + D-Mannitol 1-phosphate (R02704, EC 2.7.1.197). Catalysed by mannitol PTS system EIICBA or EIICB component: Theco_2761.

Compounds on the reference map, across all species:
D-Fructose 6-phosphate; D-Fructose; GDP-mannose; Glycerone phosphate; D-Glyceraldehyde 3-phosphate; D-Mannose; (S)-Lactate; L-Sorbose; alpha-D-Glucose; D-Mannose 6-phosphate; GDP-L-fucose; D-Fructose 1,6-bisphosphate; Mannitol; (S)-Lactaldehyde; Mannan; L-Rhamnose; D-Glyceraldehyde; D-Mannose 1-phosphate; D-Mannitol 1-phosphate; beta-D-Fructose 2,6-bisphosphate; D-Sorbitol; L-Rhamnulose; GDP-D-mannuronate; L-Fucose; D-Fructose 1-phosphate; Sorbitol 6-phosphate; L-Fuculose 1-phosphate; L-Rhamnulose 1-phosphate; GDP-4-dehydro-6-deoxy-D-mannose; Fructan; D-Allose; L-Fuconate; L-Fuculose; (Alginate)n; L-Rhamnonate; L-Rhamnofuranose; 1,4-beta-D-Mannan; Sorbose 1-phosphate; D-Allose 6-phosphate; GDP-6-deoxy-D-talose; L-Fucose 1-phosphate; L-Rhamnono-1,4-lactone; GDP-6-deoxy-D-mannose; beta-D-Fructose 2-phosphate; 2-Dehydro-3-deoxy-L-fuconate; 2-Dehydro-3-deoxy-L-rhamnonate; (beta-D-Mannuronate)n; Oligouronide with 4-deoxy-alpha-L-erythro-hex-4-enopyranuronosyl group; ADP-mannose; 2-(alpha-D-Mannosyl)-3-phosphoglycerate; 2-O-(alpha-D-Mannosyl)-D-glycerate; L-Fucono-1,5-lactone; D-Allulose 6-phosphate; 2,4-Diketo-3-deoxy-L-fuconate; beta-L-Fucopyranose

Related pathways:
- Glycolysis / Gluconeogenesis; Galactose metabolism; Ascorbate and aldarate metabolism; Amino sugar and nucleotide sugar metabolism; Pyruvate metabolism
